N-acetylneuraminate degradation in Oncorhynchus tshawytscha

Class: Amino-sugar metabolism. Proteins placed by automatic annotation (unreviewed entries).

Sub-pathway: D-fructose 6-phosphate from N-acetylneuraminate
Step 4 of 5: N-acetylglucosamine-6-phosphate deacetylase (EC 3.5.1.25). Genes: amdhd2 (A0A8C8HBD4)
  N-acetyl-D-glucosamine 6-phosphate + H2O = D-glucosamine 6-phosphate + acetate [RHEA:22936]

Not placed at a step:
Member: N-acylglucosamine 2-epimerase (EC 5.1.3.8). Genes: RENBP (A0A8C8GY25)
  an N-acyl-D-glucosamine = an N-acyl-D-mannosamine [RHEA:19033]
